Carbohydrate metabolism > starch metabolism > biosynthesis > starch synthase activities > starch synthase (SSIV)
Elaeis guineensis, MapMan bin assignment (PLAZA 5.0)

Identifier: 3.2.2.4.4
Parent bin: Carbohydrate metabolism > starch metabolism > biosynthesis > starch synthase activities

Genes assigned to this bin (1):
- p5.00_sc00008_p0306
